L-phenylalanine biosynthesis in Soonwooa buanensis

Class: Amino-acid biosynthesis. Proteins placed by automatic annotation (unreviewed entries).

Sub-pathway: phenylpyruvate from prephenate
Step 1 of 1: prephenate dehydratase (EC 4.2.1.51); chorismate mutase (EC 5.4.99.5). Genes: SAMN05660477_01758 (A0A1T5F3B7)
  prephenate + H(+) = 3-phenylpyruvate + CO2 + H2O [RHEA:21648]
  chorismate = prephenate [RHEA:13897]
